A KEGG organism pathway
Organism: Fervidobacterium thailandense (Prokaryotes > Bacteria > Thermotogota > Fervidobacterium)
Projected from a reference pathway through KEGG orthologs, so not all of it need apply to this organism.
Only part of this genome's gene assignments is listed here.

## Reaction sequence 1 (genes listed for only part of it)
1. D-Galactose <=> alpha-D-Galactose (R10619, EC 5.1.3.3). Catalysed by aldose 1-epimerase: U0O82_06155.
2. alpha-D-Galactose => alpha-D-Galactose 1-phosphate. Reaction R01092.
3. alpha-D-Galactose 1-phosphate + UDP-glucose <=> UDP-alpha-D-galactose + D-Glucose 1-phosphate. UDP-glucose + alpha-D-Galactose 1-phosphate <=> D-Glucose 1-phosphate + UDP-alpha-D-galactose (R00955, EC 2.7.7.12). Catalysed by UDPglucose--hexose-1-phosphate uridylyltransferase: galT (U0O82_06535), galT (U0O82_06590).
4. UDP-alpha-D-galactose <=> UDP-glucose. Reaction R00291.

## Further reactions
  UDP-alpha-D-galactose <=> UDP-alpha-D-galactofuranose (R00505, EC 5.4.99.9). Catalysed by UDP-galactopyranose mutase: glf (U0O82_02890).
  D-Tagatose 6-phosphate <=> D-Tagatose 1,6-bisphosphate. D-Tagatose 6-phosphate + ATP <=> D-Tagatose 1,6-bisphosphate + ADP (R03236, EC 2.7.1.11). Catalysed by 6-phosphofructokinase 1: pfkA (U0O82_05890); 6-phosphofructokinase 2: U0O82_03565.
  D-Tagatose 6-phosphate <=> D-Tagatose 1,6-bisphosphate. CTP + D-Tagatose 6-phosphate <=> CDP + D-Tagatose 1,6-bisphosphate (R03237, EC 2.7.1.11). Catalysed by 6-phosphofructokinase 1: pfkA; 6-phosphofructokinase 2: U0O82_03565.
  D-Tagatose 6-phosphate <=> D-Tagatose 1,6-bisphosphate. UTP + D-Tagatose 6-phosphate <=> UDP + D-Tagatose 1,6-bisphosphate (R03238, EC 2.7.1.11). Catalysed by 6-phosphofructokinase 1: pfkA; 6-phosphofructokinase 2: U0O82_03565.
  D-Tagatose 6-phosphate <=> D-Tagatose 1,6-bisphosphate. ITP + D-Tagatose 6-phosphate <=> IDP + D-Tagatose 1,6-bisphosphate (R03239, EC 2.7.1.11). Catalysed by 6-phosphofructokinase 1: pfkA; 6-phosphofructokinase 2: U0O82_03565.
  Lactose => alpha-D-Glucose + D-Galactose. Lactose + H2O <=> alpha-D-Glucose + D-Galactose (R01678, EC 3.2.1.23). Catalysed by beta-galactosidase: bgaS (U0O82_03865).
  Galactan => D-Galactose. Galactan + H2O <=> D-Galactose + Galactan (R01105, EC 3.2.1.23). Catalysed by beta-galactosidase: bgaS.
  D-Glucose 1-phosphate <=> alpha-D-Glucose 6-phosphate (R00959, EC 5.4.2.2). Catalysed by phosphoglucomutase: U0O82_05025.

This pathway is Galactose metabolism - Fervidobacterium thailandense.
KEGG pathway fthl00052
Class: Metabolism > Carbohydrate metabolism

## Modules complete in this genome
  Galactose degradation, Leloir pathway, galactose => alpha-D-glucose-1P (M00632)
  UDP-Gal biosynthesis, Gal => UDP-Gal (M00554)
  UDP-Galf biosynthesis, UDP-Glc => UDP-Galf (M01004)
